Glycolysis in Methylobacterium mesophilicum SR1.6/6

Class: Carbohydrate degradation. Proteins placed by automatic annotation (unreviewed entries).

Sub-pathway: D-glyceraldehyde 3-phosphate and glycerone phosphate from D-glucose
Step 2 of 4: glucose-6-phosphate isomerase (EC 5.3.1.9). Genes: tal (MMSR116_20160, A0A6B9FSN2)
  alpha-D-glucose 6-phosphate = beta-D-fructose 6-phosphate [RHEA:11816]
Step 4 of 4: fructose-bisphosphate aldolase (EC 4.1.2.13). Genes: MMSR116_07160 (A0A6B9FI97)
  beta-D-fructose 1,6-bisphosphate = D-glyceraldehyde 3-phosphate + dihydroxyacetone phosphate [RHEA:14729]

Sub-pathway: D-glyceraldehyde 3-phosphate from glycerone phosphate
Step 1 of 1: triose-phosphate isomerase (EC 5.3.1.1). Genes: tpiA (MMSR116_15360, A0A6B9FL45)
  D-glyceraldehyde 3-phosphate = dihydroxyacetone phosphate [RHEA:18585]

Sub-pathway: pyruvate from D-glyceraldehyde 3-phosphate
Step 2 of 5: phosphoglycerate kinase (EC 2.7.2.3). Genes: pgk (MMSR116_07155, A0A6B9FLA6)
  (2R)-3-phosphoglycerate + ATP = (2R)-3-phospho-glyceroyl phosphate + ADP [RHEA:14801]
Step 3 of 5: phosphoglycerate mutase (2,3-diphosphoglycerate-dependent) (EC 5.4.2.11); phosphoglycerate mutase (2,3-diphosphoglycerate-independent) (EC 5.4.2.12). Genes: gpmA (MMSR116_07360, A0A6B9FKQ4), gpmI (MMSR116_09805, A0A6B9FX83)
  (2R)-2-phosphoglycerate = (2R)-3-phosphoglycerate [RHEA:15901]
Step 4 of 5: phosphopyruvate hydratase (EC 4.2.1.11). Genes: eno (MMSR116_14830, A0A6B9FPZ0), eno (MMSR116_26155, A0A6B9FSH7)
  (2R)-2-phosphoglycerate = phosphoenolpyruvate + H2O [RHEA:10164]
Step 5 of 5: pyruvate kinase (EC 2.7.1.40). Genes: pyk (MMSR116_12110, A0A6B9FKJ5), pyk (MMSR116_07295, A0A6B9FKP2)
  pyruvate + ATP = phosphoenolpyruvate + ADP + H(+) [RHEA:18157]
